Organism: Gluconacetobacter aggeris. Proteins placed by automatic annotation (unreviewed entries).

Sub-pathway: L-valine from pyruvate
Step 1 of 4: acetolactate synthase (EC 2.2.1.6). Genes: ilvB (HLH36_18370, A0A7W4IWG6), ilvN (HLH36_18365, A0A7W4IX09)
  2 pyruvate + H(+) = (2S)-2-acetolactate + CO2 [RHEA:25249]
Step 2 of 4: ketol-acid reductoisomerase (NADP(+)) (EC 1.1.1.86); ketol-acid reductoisomerase [NAD(P)(+)] (EC 1.1.1.383). Genes: ilvC (HLH36_18360, A0A7W4IWD8)
  (2R)-2,3-dihydroxy-3-methylbutanoate + NADP(+) = (2S)-2-acetolactate + NADPH + H(+) [RHEA:22068]
  (2R,3R)-2,3-dihydroxy-3-methylpentanoate + NADP(+) = (S)-2-ethyl-2-hydroxy-3-oxobutanoate + NADPH + H(+) [RHEA:13493]
Step 3 of 4: dihydroxy-acid dehydratase (EC 4.2.1.9). Genes: ilvD (HLH36_11035, A0A7W4NWS5)
  (2R,3R)-2,3-dihydroxy-3-methylpentanoate = (S)-3-methyl-2-oxopentanoate + H2O [RHEA:27694]
  (2R)-2,3-dihydroxy-3-methylbutanoate = 3-methyl-2-oxobutanoate + H2O [RHEA:24809]
Step 4 of 4: branched-chain-amino-acid transaminase (EC 2.6.1.42). Genes: HLH36_10545 (A0A7W4ITU4)
  L-isoleucine + 2-oxoglutarate = (S)-3-methyl-2-oxopentanoate + L-glutamate [RHEA:24801]
  L-valine + 2-oxoglutarate = 3-methyl-2-oxobutanoate + L-glutamate [RHEA:24813]
  L-leucine + 2-oxoglutarate = 4-methyl-2-oxopentanoate + L-glutamate [RHEA:18321]

Pathway: L-valine biosynthesis (amino-acid biosynthesis) in Gluconacetobacter aggeris.
